Pentose and glucuronate interconversion in Paenibacillus psychroresistens

Class: Carbohydrate metabolism. Proteins placed by automatic annotation (unreviewed entries).

Member: mannonate dehydratase (EC 4.2.1.8). Genes: EHS13_06465 (A0A6B8RDN8)
  D-mannonate = 2-dehydro-3-deoxy-D-gluconate + H2O [RHEA:20097]
Member: glucuronate isomerase (EC 5.3.1.12). Genes: uxaC (EHS13_29290, A0A6B8RS22)
  aldehydo-D-galacturonate = keto-D-tagaturonate [RHEA:27702]
  D-glucuronate = D-fructuronate [RHEA:13049]
